Purine nucleoside salvage in Streptomyces triticagri

Class: Purine metabolism. Proteins placed by automatic annotation (unreviewed entries).

Member: purine-nucleoside phosphorylase (EC 2.4.2.1). Genes: DY218_28075 (A0A372LXI1)
  a purine D-ribonucleoside + phosphate = a purine nucleobase + alpha-D-ribose 1-phosphate [RHEA:19805]
Member: purine-nucleoside phosphorylase (EC 2.4.2.1). Genes: DY218_06830 (A0A372M926)
  a purine 2'-deoxy-D-ribonucleoside + phosphate = a purine nucleobase + 2-deoxy-alpha-D-ribose 1-phosphate [RHEA:36431]
